Pathway: Riboflavin metabolism - Halapricum salinum
KEGG pathway hsn00740
Organism: Halapricum salinum (Prokaryotes > Archaea > Methanobacteriota > Halapricum)
Genes are placed on KEGG's reference pathway by orthology. The organism may not use every step.
Class: Metabolism > Metabolism of cofactors and vitamins

[Riboflavin biosynthesis, fungi, GTP => riboflavin/FMN/FAD (module M00911, partly present)]
1. GTP => 2,5-Diamino-6-(5-phospho-D-ribosylamino)pyrimidin-4(3H)-one. Reaction R00425. No gene is listed for this step.
2. 2,5-Diamino-6-(5-phospho-D-ribosylamino)pyrimidin-4(3H)-one => 2,5-Diamino-6-(5-phospho-D-ribitylamino)pyrimidin-4(3H)-one. 2,5-Diamino-6-(5-phospho-D-ribosylamino)pyrimidin-4(3H)-one + NADH + H+ <=> 2,5-Diamino-6-(5-phospho-D-ribitylamino)pyrimidin-4(3H)-one + NAD+ (R09375, EC 1.1.1.302). Catalysed by 2,5-diamino-6-(ribosylamino)-4(3H)-pyrimidinone 5'-phosphate reductase: DV733_15775. Alternatively: 2,5-Diamino-6-(5-phospho-D-ribosylamino)pyrimidin-4(3H)-one + NADPH + H+ <=> 2,5-Diamino-6-(5-phospho-D-ribitylamino)pyrimidin-4(3H)-one + NADP+ (R09376, EC 1.1.1.302). Catalysed by 2,5-diamino-6-(ribosylamino)-4(3H)-pyrimidinone 5'-phosphate reductase: DV733_15775.
3. 2,5-Diamino-6-(5-phospho-D-ribitylamino)pyrimidin-4(3H)-one => 5-Amino-6-(5'-phospho-D-ribitylamino)uracil. Reaction R09377. No gene is listed for this step.
4. 5-Amino-6-(5'-phospho-D-ribitylamino)uracil => 5-Amino-6-(1-D-ribitylamino)uracil. 5-Amino-6-(5'-phospho-D-ribitylamino)uracil + H2O <=> 5-Amino-6-(1-D-ribitylamino)uracil + Orthophosphate (R07280, EC 3.1.3.104). Catalysed by FMN hydrolase / 5-amino-6-(5-phospho-D-ribitylamino)uracil phosphatase: DV733_09555.
5. New starting compound: D-Ribulose 5-phosphate => L-3,4-Dihydroxybutan-2-one 4-phosphate. D-Ribulose 5-phosphate <=> L-3,4-Dihydroxybutan-2-one 4-phosphate + Formate (R07281, EC 4.1.99.12). Catalysed by 3,4-dihydroxy 2-butanone 4-phosphate synthase: ribB (DV733_03130).
6. 5-Amino-6-(1-D-ribitylamino)uracil + L-3,4-Dihydroxybutan-2-one 4-phosphate => 6,7-Dimethyl-8-(D-ribityl)lumazine. 5-Amino-6-(1-D-ribitylamino)uracil + L-3,4-Dihydroxybutan-2-one 4-phosphate <=> 6,7-Dimethyl-8-(D-ribityl)lumazine + 2 H2O + Orthophosphate (R04457, EC 2.5.1.78). Catalysed by 6,7-dimethyl-8-ribityllumazine synthase: DV733_01770.
7. 6,7-Dimethyl-8-(D-ribityl)lumazine => Riboflavin. 2 6,7-Dimethyl-8-(D-ribityl)lumazine <=> Riboflavin + 5-Amino-6-(1-D-ribitylamino)uracil (R00066, EC 2.5.1.9). Catalysed by riboflavin synthase: DV733_08800, DV733_05810.
8. Riboflavin => FMN. Reaction R00549. No gene is listed for this step.
9. FMN => FAD. ATP + FMN <=> Diphosphate + FAD (R00161, EC 2.7.7.2). Catalysed by FAD synthetase: DV733_01750.

[Further reactions]
GTP => 2-Amino-5-formylamino-6-(5-phospho-D-ribosylamino)pyrimidin-4(3H)-one. GTP + 3 H2O <=> 2-Amino-5-formylamino-6-(5-phospho-D-ribosylamino)pyrimidin-4(3H)-one + 2 Orthophosphate (R07306, EC 3.5.4.29). Catalysed by GTP cyclohydrolase IIa: DV733_08805, DV733_11860.
FMN => Riboflavin. FMN + H2O <=> Riboflavin + Orthophosphate (R00548, EC 3.1.3.102). Catalysed by FMN hydrolase / 5-amino-6-(5-phospho-D-ribitylamino)uracil phosphatase: DV733_09555.
Riboflavin => FMN. CTP + Riboflavin <=> CDP + FMN (R08574, EC 2.7.1.161). Catalysed by riboflavin kinase, archaea type: DV733_03135.
Dimethylallyl diphosphate => Dimethylallyl phosphate. Dimethylallyl diphosphate + H2O <=> Dimethylallyl phosphate + Orthophosphate (R12896, EC 3.6.1.-). Catalysed by ADP-ribose diphosphatase: DV733_04415, DV733_10510.
